# Cell wall organisation > lignin > monolignol biosynthesis > cinnamyl-alcohol dehydrogenase

Organism: Beta vulgaris
Source: MapMan bin assignment (PLAZA 5.0)

Genes assigned to this bin (1):
- EL10Ac9g22273

Identifier: 21.6.1.8
Parent bin: Cell wall organisation > lignin > monolignol biosynthesis
